RNA biosynthesis > organelle machinery > RNA polymerase activities > plastid-encoded RNA polymerase (PEP) complex > regulatory co-factor components > FSD2-interacting component PRDA1
Gossypium hirsutum, MapMan bin assignment (PLAZA 5.0)

Identifier: 15.6.1.2.3.10
Parent bin: RNA biosynthesis > organelle machinery > RNA polymerase activities > plastid-encoded RNA polymerase (PEP) complex > regulatory co-factor components

Genes assigned to this bin (2):
- Gohir.A07G159200
- Gohir.D07G167200
